# Galactose metabolism - Pseudozyma flocculosa
KEGG pathway pfp00052
Organism: Pseudozyma flocculosa (Eukaryotes > Fungi > Basidiomycetes > Ustilaginomycetes)
Genes are placed on KEGG's reference pathway by orthology. The organism may not use every step.
Class: Metabolism > Carbohydrate metabolism

Galactose degradation, Leloir pathway, galactose => alpha-D-glucose-1P (module M00632, complete in this genome)
1) D-Galactose <=> alpha-D-Galactose (R10619, EC 5.1.3.3). Catalysed by aldose 1-epimerase: PFL1_03958, PFL1_01577.
2) alpha-D-Galactose => alpha-D-Galactose 1-phosphate. ATP + alpha-D-Galactose <=> ADP + alpha-D-Galactose 1-phosphate (R01092, EC 2.7.1.6). Catalysed by galactokinase: PFL1_00271.
3) alpha-D-Galactose 1-phosphate + UDP-glucose <=> UDP-alpha-D-galactose + D-Glucose 1-phosphate. UDP-glucose + alpha-D-Galactose 1-phosphate <=> D-Glucose 1-phosphate + UDP-alpha-D-galactose (R00955, EC 2.7.7.12). Catalysed by UDPglucose--hexose-1-phosphate uridylyltransferase: PFL1_01002.
4) UDP-alpha-D-galactose <=> UDP-glucose. UDP-glucose <=> UDP-alpha-D-galactose (R00291, EC 5.1.3.2). Catalysed by UDP-glucose 4-epimerase: PFL1_01914.

Further reactions
  D-Tagatose 6-phosphate <=> D-Tagatose 1,6-bisphosphate. D-Tagatose 6-phosphate + ATP <=> D-Tagatose 1,6-bisphosphate + ADP (R03236, EC 2.7.1.11). Catalysed by 6-phosphofructokinase 1: PFL1_05832.
  D-Tagatose 6-phosphate <=> D-Tagatose 1,6-bisphosphate. CTP + D-Tagatose 6-phosphate <=> CDP + D-Tagatose 1,6-bisphosphate (R03237, EC 2.7.1.11). Catalysed by 6-phosphofructokinase 1: PFL1_05832.
  D-Tagatose 6-phosphate <=> D-Tagatose 1,6-bisphosphate. UTP + D-Tagatose 6-phosphate <=> UDP + D-Tagatose 1,6-bisphosphate (R03238, EC 2.7.1.11). Catalysed by 6-phosphofructokinase 1: PFL1_05832.
  D-Tagatose 6-phosphate <=> D-Tagatose 1,6-bisphosphate. ITP + D-Tagatose 6-phosphate <=> IDP + D-Tagatose 1,6-bisphosphate (R03239, EC 2.7.1.11). Catalysed by 6-phosphofructokinase 1: PFL1_05832.
  alpha-D-Glucose <=> alpha-D-Glucose 6-phosphate. ATP + alpha-D-Glucose <=> ADP + alpha-D-Glucose 6-phosphate (R01786, EC 2.7.1.1). Catalysed by hexokinase: PFL1_02896, PFL1_04741.
  UDP-alpha-D-galactose => alpha-D-Galactosyl-(1->3)-1D-myo-inositol. UDP-alpha-D-galactose + myo-Inositol <=> UDP + alpha-D-Galactosyl-(1->3)-1D-myo-inositol (R01192, EC 2.4.1.123). Catalysed by inositol 3-alpha-galactosyltransferase: PFL1_04119.
  alpha-D-Galactosyl-(1->3)-1D-myo-inositol <=> D-Galactose + myo-Inositol. alpha-D-Galactosyl-(1->3)-1D-myo-inositol + H2O <=> myo-Inositol + D-Galactose (R01194, EC 3.2.1.22). Catalysed by alpha-galactosidase: PFL1_06722, PFL1_02443.
  Raffinose => Sucrose. Raffinose + H2O <=> D-Galactose + Sucrose (R01103, EC 3.2.1.22). Catalysed by alpha-galactosidase: PFL1_06722, PFL1_02443.
  Sucrose => D-Glucose + D-Fructose. Sucrose + H2O <=> D-Fructose + D-Glucose (R00801, EC 3.2.1.10, 3.2.1.20, 3.2.1.26). Catalysed by oligo-1,6-glucosidase: PFL1_01149; alpha-glucosidase: PFL1_00251, PFL1_01580; beta-fructofuranosidase: PFL1_06239, PFL1_02546.
  Raffinose => Melibiose. Raffinose + H2O <=> Melibiose + D-Fructose (R02410, EC 3.2.1.26). Catalysed by beta-fructofuranosidase: PFL1_06239, PFL1_02546.
  Melibiose => D-Galactose + D-Glucose. Melibiose + H2O <=> D-Galactose + D-Glucose (R01101, EC 3.2.1.22). Catalysed by alpha-galactosidase: PFL1_06722, PFL1_02443.
  Stachyose => D-Galactose + Raffinose. Stachyose + H2O <=> Raffinose + D-Galactose (R03634, EC 3.2.1.22). Catalysed by alpha-galactosidase: PFL1_06722, PFL1_02443.
  Stachyose => D-Gal alpha 1->6D-Gal alpha 1->6D-Glucose. Stachyose + H2O <=> D-Gal alpha 1->6D-Gal alpha 1->6D-Glucose + D-Fructose (R03635, EC 3.2.1.26). Catalysed by beta-fructofuranosidase: PFL1_06239, PFL1_02546.
  D-Gal alpha 1->6D-Gal alpha 1->6D-Glucose => Melibiose + D-Galactose. D-Gal alpha 1->6D-Gal alpha 1->6D-Glucose + H2O <=> D-Galactose + Melibiose (R05549, EC 3.2.1.22). Catalysed by alpha-galactosidase: PFL1_06722, PFL1_02443.
  D-Glucose 1-phosphate <=> UDP-glucose. UTP + D-Glucose 1-phosphate <=> Diphosphate + UDP-glucose (R00289, EC 2.7.7.9). Catalysed by UTP--glucose-1-phosphate uridylyltransferase: PFL1_06892.
  D-Glucose 1-phosphate <=> alpha-D-Glucose 6-phosphate (R00959, EC 5.4.2.2). Catalysed by phosphoglucomutase: PFL1_06217.
  3-beta-D-Galactosyl-sn-glycerol <=> Glycerol + D-Galactose. 3-beta-D-Galactosyl-sn-glycerol + H2O <=> D-Galactose + Glycerol (R01104, EC 3.2.1.22). Catalysed by alpha-galactosidase: PFL1_06722, PFL1_02443.
  Epimelibiose <=> D-Mannose + D-Galactose. Epimelibiose + H2O <=> D-Mannose + D-Galactose (R01329, EC 3.2.1.22). Catalysed by alpha-galactosidase: PFL1_06722, PFL1_02443.
  Melibiitol <=> D-Sorbitol + D-Galactose. Melibiitol + H2O <=> D-Sorbitol + D-Galactose (R02926, EC 3.2.1.22). Catalysed by alpha-galactosidase: PFL1_06722, PFL1_02443.

Modules complete in this genome
  Galactose degradation, Leloir pathway, galactose => alpha-D-glucose-1P (M00632)
  UDP-Gal biosynthesis, Gal => UDP-Gal (M00554)
  UDP-Galf biosynthesis, UDP-Glc => UDP-Galf (M01004)
